Chromatin organisation > nucleosome remodeling > other chromatin remodeling activities > SSO1653-like group
Marchantia polymorpha, MapMan bin assignment (PLAZA 5.0)

Identifier: 12.4.8.2
Parent bin: Chromatin organisation > nucleosome remodeling > other chromatin remodeling activities
Child terms with annotated genes: Chromatin organisation > nucleosome remodeling > other chromatin remodeling activities > SSO1653-like group > chromatin remodeling factor (SHPRH) (2); Chromatin organisation > nucleosome remodeling > other chromatin remodeling activities > SSO1653-like group > chromatin remodeling factor (Mot1) (1); Chromatin organisation > nucleosome remodeling > other chromatin remodeling activities > SSO1653-like group > chromatin remodeling factor (ERCC6) (3)

Chromatin organisation > nucleosome remodeling > other chromatin remodeling activities > SSO1653-like group > chromatin remodeling factor (SHPRH) (2):
Mapoly0021s0042 Mapoly0059s0106

Chromatin organisation > nucleosome remodeling > other chromatin remodeling activities > SSO1653-like group > chromatin remodeling factor (Mot1) (1):
Mapoly0038s0059

Chromatin organisation > nucleosome remodeling > other chromatin remodeling activities > SSO1653-like group > chromatin remodeling factor (ERCC6) (3):
- Mapoly0036s0084
- Mapoly0209s0008
- Mapoly0042s0047
